L-phenylalanine biosynthesis in Lutibacter oceani

Class: Amino-acid biosynthesis. Proteins placed by automatic annotation (unreviewed entries).

Sub-pathway: phenylpyruvate from prephenate
Step 1 of 1: prephenate dehydratase (EC 4.2.1.51). Genes: BX611_0352 (A0A3D9S357)
  prephenate + H(+) = 3-phenylpyruvate + CO2 + H2O [RHEA:21648]
